Protein modification > phosphorylation > TKL protein kinase superfamily > receptor-like protein kinase (RLCK-X)
Physcomitrium patens, MapMan bin assignment (PLAZA 5.0)

Identifier: 18.4.1.40
Parent bin: Protein modification > phosphorylation > TKL protein kinase superfamily

Genes assigned to this bin (1):
- LOC112282117 (putative receptor-like protein kinase At1g80640)
